# Folate transport and metabolism - Alcaligenes faecalis ZD02
KEGG pathway afa04981
Organism: Alcaligenes faecalis ZD02 (Prokaryotes > Bacteria > Betaproteobacteria > Alcaligenes)
Genes are placed on KEGG's reference pathway by orthology. The organism may not use every step.
Class: Organismal Systems > Digestive system

Genes
  UZ73_08565: 5-formyltetrahydrofolate cyclo-ligase [K01934; EC 6.3.3.2]
  UZ73_07895: dihydrofolate reductase [K00287; EC 1.5.1.3]
  glyA (UZ73_04415): serine hydroxymethyltransferase [K00600; EC 2.1.2.1]
  UZ73_04430: serine hydroxymethyltransferase [K00600; EC 2.1.2.1]
  glyA (UZ73_13960): serine hydroxymethyltransferase [K00600; EC 2.1.2.1]
  UZ73_07890: thymidylate synthase [K00560; EC 2.1.1.45]
  UZ73_13375: methionine synthase [K00548; EC 2.1.1.13]
